L-methionine biosynthesis via salvage pathway in Rathayibacter tanaceti

Class: Amino-acid biosynthesis. Proteins placed by automatic annotation (unreviewed entries).

Other members. Genes: mtnN (ACH61_01154, A0A162GIG9)
